MapMan bin: Protein biosynthesis > organelle machinery > mitochondrial ribosome > small ribosomal subunit proteome
Species: Physcomitrium patens
Database: MapMan bin assignment (PLAZA 5.0)
Identifier: 17.7.1.2
Parent bin: Protein biosynthesis > organelle machinery > mitochondrial ribosome
Child terms with annotated genes: Protein biosynthesis > organelle machinery > mitochondrial ribosome > small ribosomal subunit proteome > component mtRPS13 or psRPS13 (3); Protein biosynthesis > organelle machinery > mitochondrial ribosome > small ribosomal subunit proteome > component mtRPS15 (1); Protein biosynthesis > organelle machinery > mitochondrial ribosome > small ribosomal subunit proteome > component mtRPS16 (3); Protein biosynthesis > organelle machinery > mitochondrial ribosome > small ribosomal subunit proteome > component mtRPS17 (1); Protein biosynthesis > organelle machinery > mitochondrial ribosome > small ribosomal subunit proteome > component mtRPS18 (1); Protein biosynthesis > organelle machinery > mitochondrial ribosome > small ribosomal subunit proteome > component mtRPS19 (1); Protein biosynthesis > organelle machinery > mitochondrial ribosome > small ribosomal subunit proteome > component mtRPS21 or psRPS21 (4); Protein biosynthesis > organelle machinery > mitochondrial ribosome > small ribosomal subunit proteome > component mtRPS5 (1); Protein biosynthesis > organelle machinery > mitochondrial ribosome > small ribosomal subunit proteome > component mtRPS6 (1); Protein biosynthesis > organelle machinery > mitochondrial ribosome > small ribosomal subunit proteome > component mtRPS9 (1); Protein biosynthesis > organelle machinery > mitochondrial ribosome > small ribosomal subunit proteome > component mtRPS10 (1)

Protein biosynthesis > organelle machinery > mitochondrial ribosome > small ribosomal subunit proteome > component mtRPS13 or psRPS13 (3):
LOC112276673, LOC112292113, LOC112292694

Protein biosynthesis > organelle machinery > mitochondrial ribosome > small ribosomal subunit proteome > component mtRPS15 (1):
LOC112284732

Protein biosynthesis > organelle machinery > mitochondrial ribosome > small ribosomal subunit proteome > component mtRPS16 (3):
LOC112291588 LOC112288211 LOC112294625

Protein biosynthesis > organelle machinery > mitochondrial ribosome > small ribosomal subunit proteome > component mtRPS17 (1):
- LOC112285812 (uncharacterized LOC112285812)

Protein biosynthesis > organelle machinery > mitochondrial ribosome > small ribosomal subunit proteome > component mtRPS18 (1):
LOC112286509

Protein biosynthesis > organelle machinery > mitochondrial ribosome > small ribosomal subunit proteome > component mtRPS19 (1):
- Pp3c3_35760

Protein biosynthesis > organelle machinery > mitochondrial ribosome > small ribosomal subunit proteome > component mtRPS21 or psRPS21 (4):
LOC112272979, LOC112276135, LOC112276899, LOC112287790

Protein biosynthesis > organelle machinery > mitochondrial ribosome > small ribosomal subunit proteome > component mtRPS5 (1):
LOC112285369

Protein biosynthesis > organelle machinery > mitochondrial ribosome > small ribosomal subunit proteome > component mtRPS6 (1):
- LOC112279392 (uncharacterized LOC112279392)

Protein biosynthesis > organelle machinery > mitochondrial ribosome > small ribosomal subunit proteome > component mtRPS9 (1):
- LOC112280903 (uncharacterized LOC112280903)

Protein biosynthesis > organelle machinery > mitochondrial ribosome > small ribosomal subunit proteome > component mtRPS10 (1):
- LOC112279374 (uncharacterized LOC112279374)
